Clusters of the STRING functional association network
Organism: Mycobacterium tuberculosis H37Rv
Each line gives the genes, then the name.

Rv0213c, Rv0245, Rv0323c, Rv0324, Rv0325, Rv0326, Rv1048c, Rv1531, Rv1766, Rv1767, PE_PGRS31, Rv3007c, nnr, Rv3434c, Rv3435c, Rv3832c, Rv3833 -> Mixed, incl. Flavin reductase like domain, and Carboxymuconolactone decarboxylase-like
Rv0213c, Rv0245, Rv1048c, Rv1531, Rv1766, Rv1767, PE_PGRS31, Rv3007c, nnr, Rv3434c, Rv3435c -> Mixed, incl. Flavin reductase like domain, and Carboxymuconolactone decarboxylase-like
Rv0213c, Rv1048c, Rv1531, nnr, Rv3434c, Rv3435c -> Mixed, incl. Rhomboid-like protein, and Protein of unknown function (DUF4436)
arcA, vapB39, vapC39, Rv2531c, Rv2532c, nusB -> Mixed, incl. NusB family, and Hydrolase activity, acting on carbon-nitrogen (but not peptide) bonds, in linear amidines
Rv0012, Rv0776c, Rv1823, Rv1824, Rv1825, Rv1828, Rv1829, Rv1830, Rv1831, Rv2375 -> Mixed, incl. Protein of unknown function DUF881, and MerR-type HTH domain
Rv0012, Rv1823, Rv1824, Rv1825, Rv2375 -> Protein of unknown function DUF881, and Cell membrane
Rv0104, PE_PGRS2, PPE5, PPE6, PPE8, Rv0613c, PPE12, PE_PGRS15, PPE13, PE_PGRS16, Rv1004c, Rv1043c, PPE16, PE_PGRS23, PE_PGRS28, wbbL2, lprI, Rv1576c, Rv1577c, Rv1578c, PE_PGRS30, PPE24, PPE34, PPE35, Rv2075c, PE_PGRS37, Rv2209, vapC16, PPE39, PPE40, PE_PGRS43, PPE42, Rv2650c, Rv2651c, Rv2775, cas2, cas1, csm6, csm5, csm4, csm3, csm2, cas10, cas6, PE_PGRS48, mmpL7, lppX, Rv3081, mesT, Rv3190c, PPE54, PPE55, PPE56, Rv3471c, Rv3472, Rv3488, Rv3524, PPE62, Rv3727, Rv3728 -> Mixed, incl. Mycobacterial pentapeptide repeat, and Response to virus
Rv0104, PE_PGRS2, PPE5, PPE6, PPE8, PPE12, PE_PGRS15, PPE13, PE_PGRS16, Rv1004c, Rv1043c, PPE16, PE_PGRS23, PE_PGRS28, wbbL2, lprI, Rv1576c, Rv1577c, Rv1578c, PE_PGRS30, PPE24, PPE34, PPE35, Rv2075c, PE_PGRS37, Rv2209, vapC16, PPE39, PPE40, PE_PGRS43, PPE42, Rv2650c, Rv2651c, Rv2775, PE_PGRS48, mmpL7, lppX, Rv3081, mesT, Rv3190c, PPE54, PPE55, PPE56, Rv3471c, Rv3472, Rv3524, PPE62, Rv3727, Rv3728 -> Mixed, incl. Mycobacterial pentapeptide repeat, and PE family
Rv0104, PE_PGRS2, PPE5, PPE6, PPE8, PPE12, PE_PGRS15, PPE13, PE_PGRS16, Rv1004c, Rv1043c, PPE16, PE_PGRS23, PE_PGRS28, wbbL2, PE_PGRS30, PPE24, PPE34, PPE35, Rv2075c, PE_PGRS37, Rv2209, vapC16, PPE39, PPE40, PE_PGRS43, PPE42, Rv2775, PE_PGRS48, mmpL7, lppX, Rv3081, mesT, Rv3190c, PPE54, PPE55, PPE56, Rv3524, PPE62, Rv3727, Rv3728 -> Mixed, incl. Mycobacterial pentapeptide repeat, and PE family
Rv0104, PPE5, PPE6, PPE8, PPE12, PE_PGRS15, PPE13, PE_PGRS16, Rv1004c, Rv1043c, PPE16, PE_PGRS28, wbbL2, PE_PGRS30, PPE24, PPE34, PPE35, Rv2075c, Rv2209, vapC16, PE_PGRS43, PPE42, Rv2775, PE_PGRS48, mmpL7, lppX, Rv3081, Rv3190c, PPE54, PPE55, PPE56, PPE62, Rv3727, Rv3728 -> Mixed, incl. Mycobacterial pentapeptide repeat, and Cyclic nucleotide-monophosphate binding domain
Rv0104, PPE5, PPE6, PPE8, PE_PGRS15, PPE13, Rv1004c, Rv1043c, PPE16, PE_PGRS28, wbbL2, PE_PGRS30, PPE24, Rv2075c, Rv2209, vapC16, PE_PGRS43, PPE42, PE_PGRS48, mmpL7, lppX, Rv3081, Rv3190c, PPE54, PPE55, PPE56, PPE62 -> Mixed, incl. Mycobacterial pentapeptide repeat, and Lipid transport
Rv0104, PPE5, PPE6, PPE8, PE_PGRS15, Rv1004c, Rv1043c, PE_PGRS28, wbbL2, Rv2075c, Rv2209, vapC16, PE_PGRS43, Rv3081, Rv3190c, PPE54, PPE55, PPE56, PPE62 -> Mixed, incl. Mycobacterial pentapeptide repeat, and Adenosylhomocysteinase-like superfamily
Rv0104, PPE8, PE_PGRS15, Rv1004c, Rv1043c, PE_PGRS28, Rv2075c, Rv2209, Rv3081, PPE54, PPE55 -> Mixed, incl. Pentapeptide repeats (8 copies), and Adenosylhomocysteinase-like superfamily
Rv0104, Rv1004c, PE_PGRS28, Rv2209, PPE54 -> Mixed, incl. Adenosylhomocysteinase-like superfamily, and Suppression by symbiont of host innate immune response
PPE8, PE_PGRS15, Rv1043c, Rv3081, PPE55 -> Pentapeptide repeats (8 copies), and Peptidase S1, PA clan
zwf1, gnd2, rpe, gnd1, rpiB -> Pentose-phosphate shunt
PPE13, PE_PGRS30, PPE42, mmpL7, lppX -> Lipid transport, and PE-PPE domain
PE_PGRS2, PE_PGRS23, PE_PGRS37, PPE39, PPE40, mesT, Rv3524 -> Mixed, incl. Protein kinase PknD, NHL repeat domain, and Mycobacterial pentapeptide repeat
Rv1576c, Rv1577c, Rv1578c, Rv2650c, Rv2651c -> Phage capsid, and Prohead protease
csm5, csm4, csm3, csm2, cas10 -> Response to virus
Rv2082, Rv2083, Rv2084, Rv2085, Rv2086, Rv2087 -> Mixed, incl. HTH-like domain, and Domain of unknown function DUF5632
gmdA, epiA, Rv1513, Rv1514c, Rv1515c, Rv1516c, Rv1517, Rv1518, Rv1520, Rv2954c, Rv2955c, Rv2956, Rv2957, Rv2958c, Rv2959c, Rv2960c, Rv2961 -> Mixed, incl. Glycosyltransferase 2-like, and Methyltransferase FkbM
gmdA, epiA, Rv1513, Rv1514c, Rv2954c, Rv2955c, Rv2956, Rv2957, Rv2958c, Rv2959c, Rv2960c, Rv2961 -> Mixed, incl. Methyltransferase FkbM, and De novo GDP-L-fucose biosynthetic process
Rv2954c, Rv2955c, Rv2956, Rv2957, Rv2960c, Rv2961 -> Mixed, incl. Methyltransferase FkbM, and Transposase, IS4-like
gmdA, epiA, Rv1513, Rv1514c, Rv2958c, Rv2959c -> Mixed, incl. De novo GDP-L-fucose biosynthetic process, and Glycosyltransferase family 28 C-terminal domain
Rv1515c, Rv1516c, Rv1517, Rv1518, Rv1520 -> Glycosyltransferase 2-like, and Glycolipid exporter Gap/Sap
PPE37, Rv2456c, Rv3402c, Rv3403c, Rv3404c, Rv3405c, Rv3406, Rv3839 -> Mixed, incl. TauD/TfdA-like domain, and charged-tRNA amino acid modification
Rv0576, TB27.3, Rv2295, Rv2297, Rv2298 -> Mixed, incl. NADP-dependent oxidoreductase domain, and Activator of Hsp90 ATPase homologue 1-like, C-terminal
Rv0913c, Rv0914c, PPE14, PE7, Rv3352c, Rv3353c -> Mixed, incl. Carotenoid oxygenase, and C-acetyltransferase activity
Rv1678, fadE16, Rv1680, moeX, Rv1682, Rv3096, Rv3732 -> Mixed, incl. Radical SAM superfamily, and Glycoside hydrolase superfamily
Rv0329c, Rv0330c, Rv0331, Rv0332, Rv0333, Rv3054c, Rv3463 -> Mixed, incl. MDMPI C-terminal, and NADPH-dependent FMN reductase-like
Rv0064, Rv0235c, vapB24, vapC24, Rv1288, Rv1289 -> Mixed, incl. LysM domain, and Uncharacterised protein family UPF0182
Rv1769, Rv1770, Rv1771, Rv1774, Rv1775 -> Oxygen oxidoreductase covalent FAD-binding site, and Peptidase M28
Rv0059, Rv0060, Rv0133, vapC3, vapB3, Rv0836c, Rv0837c, Rv0909, Rv0910, Rv0918, Rv0919, Rv1044, Rv1045, Rv1545, Rv1546, mbcT, mbcA, Rv2033c, Rv2034, Rv2035, Rv2036, Rv2237, Rv2619c, Rv2620c, Rv2621c, Rv2622, Rv2826c, Rv2827c, Rv3188, Rv3189 -> Mostly uncharacterized, incl. Nucleotidyl transferase AbiEii toxin, Type IV TA system, and RES domain
Rv0059, Rv0060, vapC3, vapB3, Rv0836c, Rv0837c, Rv0909, Rv0910, Rv1044, Rv1045, Rv1545, Rv1546, mbcT, mbcA, Rv2826c, Rv2827c, Rv3188, Rv3189 -> Mixed, incl. Nucleotidyl transferase AbiEii toxin, Type IV TA system, and RES domain
Rv0059, Rv0060, Rv0836c, Rv0837c, Rv0909, Rv0910, Rv1044, Rv1045, Rv1545, Rv1546, Rv2826c, Rv2827c -> Mixed, incl. Nucleotidyl transferase AbiEii toxin, Type IV TA system, and Transcriptional regulator, AbiEi antitoxin
Rv0836c, Rv0837c, Rv1044, Rv1045, Rv2826c, Rv2827c -> Nucleotidyl transferase AbiEii toxin, Type IV TA system, and Transcriptional regulator, AbiEi antitoxin
vapC3, vapB3, mbcT, mbcA, Rv3188, Rv3189 -> RES domain, and Antitoxin Xre/MbcA/ParS-like, toxin-binding domain
Rv2033c, Rv2034, Rv2035, Rv2036, Rv2622 -> Mixed, incl. Activator of Hsp90 ATPase homologue 1-like, C-terminal, and Mycothiol-dependent maleylpyruvate isomerase, metal-binding domain
mmpL12, Rv1523, Rv1895, vapC44, vapB44, Rv3322c, Rv3324A -> Mixed, incl. Zinc-binding dehydrogenase, and Sterol-sensing domain
